Fatty acid activation in Chitinilyticum litopenaei DSM 21440
Subsystem of EMBL GEMs Chitinilyticum litopenaei DSM 21440, a genome-scale metabolic model of Chitinilyticum litopenaei DSM 21440. It holds 3 reactions and 1 gene.
The model file names no subsystems; reactions are grouped by the subsystem or pathway that their identifiers have in BiGG, VMH, KEGG or MetaCyc, so a group may be only a fragment of its pathway.

1. Fatty acid  CoA ligase  hexadecanoate (FACOAL160), EC 6.2.1.3
   ATP + CoA + Hexadecanoate (n-C16:0) -> AMP + Palmitoyl-CoA (n-C16:0CoA) + Diphosphate  (cytosol)
   Genes: WP_028456426.1

2. Fatty acid  CoA ligase  hexadecenoate (FACOAL161)
   ATP + CoA + Hexadecenoate (n-C16:1) -> AMP + Hexadecenoyl-CoA (n-C16:1CoA) + Diphosphate  (cytosol)
   Genes: WP_028456426.1

3. Fatty acid  CoA ligase  octadecenoate (FACOAL181)
   ATP + CoA + Octadecenoate (n-C18:1) -> AMP + Octadecenoyl-CoA (n-C18:1CoA) + Diphosphate  (cytosol)
   Genes: WP_028456426.1